Organism: Boechera stricta
Source: PlantRegMap
Method: promoter motif matches that lie in conserved elements or pass the FunTFBS conservation filter

Targets with a functional binding site (FunTFBS) (19):
Bostr.12722s0040, Bostr.25993s0246, Bostr.19427s0058, Bostr.13129s0411, Bostr.24513s0079, Bostr.3148s0113, Bostr.5763s0038, Bostr.0697s0126, Bostr.29344s0005, Bostr.13671s0344, Bostr.9345s0014, Bostr.26675s0335, Bostr.19424s0557, Bostr.0697s0077, Bostr.6251s0062, Bostr.7867s1004, Bostr.19046s0032, Bostr.7200s0184, Bostr.29223s0134

Targets with a motif in a conserved element (139):
Bostr.13129s0043, Bostr.2128s0127, Bostr.23794s0349, Bostr.30275s0353, Bostr.25219s0029, Bostr.2902s0394, Bostr.26527s0011, Bostr.25219s0121, Bostr.13218s0001, Bostr.3279s0015, Bostr.26527s0252, Bostr.6864s0083, Bostr.20129s0093, Bostr.3288s0071, Bostr.0697s0111, Bostr.6251s0119, Bostr.26833s0685, Bostr.27991s0016, Bostr.0697s0095, Bostr.11793s0080, Bostr.10058s0039, Bostr.25993s0546, Bostr.27991s0130, Bostr.12659s0408, Bostr.0568s0067,
Bostr.2199s0030, Bostr.3127s0001, Bostr.2128s0128, Bostr.26833s0861, Bostr.30275s0151, Bostr.3288s0081, Bostr.9638s0011, Bostr.0597s0056, Bostr.12659s0409, Bostr.25219s0457, Bostr.15697s0331, Bostr.19424s0616, Bostr.7867s1385, Bostr.0568s0069, Bostr.19427s0015, Bostr.19046s0027, Bostr.23794s0837, Bostr.1460s0015, Bostr.6251s0139, Bostr.7867s0038, Bostr.23794s0686, Bostr.26833s0686, Bostr.3288s0121, Bostr.26527s0074, Bostr.27895s0148,
Bostr.9017s0032, Bostr.0568s0024, Bostr.13129s0293, Bostr.5022s0128, Bostr.22252s0134, Bostr.25542s0028, Bostr.22252s0114, Bostr.26833s0571, Bostr.29223s0123, Bostr.0556s0760, Bostr.3640s0070, Bostr.2570s0153, Bostr.13671s0306, Bostr.25219s0120, Bostr.7128s0597, Bostr.20129s0046, Bostr.3288s0142, Bostr.0597s0121, Bostr.2570s0025, Bostr.23794s0185, Bostr.10273s0194, Bostr.23794s0358, Bostr.19424s0063, Bostr.3640s0071, Bostr.15697s0218,
Bostr.26527s0213, Bostr.26527s0227, Bostr.26833s0907, Bostr.0697s0067, Bostr.7867s0001, Bostr.19424s0148, Bostr.6864s0239, Bostr.15697s0185, Bostr.0568s0477, Bostr.26326s0030, Bostr.7867s0377, Bostr.26959s0058, Bostr.0697s0104, Bostr.19424s0796, Bostr.22252s0113, Bostr.7867s0928, Bostr.25993s0578, Bostr.26833s0684, Bostr.19424s0562, Bostr.8705s0016, Bostr.26833s0724, Bostr.13129s0374, Bostr.25219s0300, Bostr.26675s0153, Bostr.25993s0400,
Bostr.26959s0243, Bostr.7128s0214, Bostr.19424s0762, Bostr.7903s0074, Bostr.25219s0301, Bostr.23794s0629, Bostr.20505s0154, Bostr.25463s0320, Bostr.19412s0004, Bostr.7128s0251, Bostr.10273s0161, Bostr.15697s0432, Bostr.19424s0782, Bostr.26833s0104, Bostr.25993s0497, Bostr.0568s0023, Bostr.19046s0026, Bostr.7903s0032, Bostr.7867s0179, Bostr.27895s0149, Bostr.19046s0030, Bostr.26959s0143, Bostr.18351s0051, Bostr.11793s0042, Bostr.26833s0161,
Bostr.29827s0200, Bostr.9600s0033, Bostr.25219s0446, Bostr.26959s0401, Bostr.10273s0071, Bostr.20055s0044, Bostr.19424s0282, Bostr.26959s0110, Bostr.26833s0520, Bostr.0597s0143, Bostr.7128s0598, Bostr.18473s0112, Bostr.26959s0321, Bostr.0568s0133

Regulon: Bostr.30275s0243 targets
